A pathway in Equus caballus.

Interactions:
- [Phosphogluconate Pathway] -> Glucose-6-Phosphate (dashed line)
- Glucose-6-Phosphate => 6-Phosphonoglucono-delta-lactone (catalysed by G6PD)
- 6-Phosphonoglucono-delta-lactone => 6-Phosphogluconate (catalysed by PGLS)
- 6-Phosphogluconate => Ribulose-5-Phosphate (catalysed by PGD)
- Ribulose-5-Phosphate => D-Ribose-5-Phosphate (catalysed by RPIA)
- Ribulose-5-Phosphate => Xylulose-5-Phosphate (catalysed by RPE)
- D-Ribose-5-Phosphate -> [Nucleotide Biosynthesis] (dashed line)
- Xylulose-5-Phosphate => + (Fructose-6-Phosphate, Glyceraldehyde-3-phosphate) (catalysed by TKT)
- + (Fructose-6-Phosphate, Glyceraldehyde-3-phosphate) -> [Glycolysis/Gluconeogenesis] (dashed line)
- [Hexose Monophosphosphate Shunt] -> Glucose-6-Phosphate (dashed line)
- + (Xylulose-5-Phosphate, D-Ribose-5-Phosphate) => + (Sedoheptulose-7-Phosphate, Glyceraldehyde-3-phosphate) (catalysed by TKT)
- + (Sedoheptulose-7-Phosphate, Glyceraldehyde-3-phosphate) => + (Erythrose-4-Phosphate, Fructose-6-Phosphate) (catalysed by TALDO1)
- Fructose-6-Phosphate => + (Fructose-6-Phosphate, Glyceraldehyde-3-phosphate) (catalysed by TKT)

Genes and proteins (7): G6PD, PGLS, RPE, TALDO1, RPIA, TKT, PGD

Metabolites: Sedoheptulose-7-Phosphate, Fructose-6-Phosphate, Xylulose-5-Phosphate, Glyceraldehyde-3-phosphate, D-Ribose-5-Phosphate, 6-Phosphogluconate, Erythrose-4-Phosphate, Ribulose-5-Phosphate, Glucose-6-Phosphate, 6-Phosphonoglucono-delta-lactone

Pathway name: Pentose phosphate metabolism
Equus caballus pathway, WikiPathways WP134
This pathway was inferred from Homo sapiens pathway WP134.gpml (WP134_r137330) with a 100.0% conversion rate.
Classified as: pentose phosphate pathway

Pentose phosphate, phosphogluconate, or hexose monophsphate pathway oxidizes glucose-6-phosphate to fructose-6-phosphate and glyceraldehyde-3-P. NADP+ is the electron acceptor. The pathways yields NADPH as well as 5, 4, and 7 carbon intermediaries for synthesis of nucleotides.

Proteins on this pathway have targeted assays available via the CPTAC Assay Portal

Linked pathways: Phosphogluconate Pathway; Nucleotide Biosynthesis; Hexose Monophosphosphate Shunt; Glycolysis/Gluconeogenesis
References:
- D. Voet et al. (1990) Biochemistry 0307-4412(90)90145-E. DOI 10.1016/0307-4412(90)90145-E